Purine nucleoside salvage in Micropruina glycogenica

Class: Purine metabolism. Proteins placed by automatic annotation (unreviewed entries).

Member: purine-nucleoside phosphorylase (EC 2.4.2.1). Genes: MPLG2_0695 (A0A2N9JC88)
  a purine D-ribonucleoside + phosphate = a purine nucleobase + alpha-D-ribose 1-phosphate [RHEA:19805]
Member: purine-nucleoside phosphorylase (EC 2.4.2.1). Genes: punA (MPLG2_2224, A0A2N9JGN1)
  a purine 2'-deoxy-D-ribonucleoside + phosphate = a purine nucleobase + 2-deoxy-alpha-D-ribose 1-phosphate [RHEA:36431]
